One subsystem of 10089 (GEMsforTrophicLevels), a genome-scale metabolic model of Mus caroli: 524 reactions and 75 genes (part 2 of 4).

reaction | equation | compartment | EC | gene rule | PMID
Fatty Acid Beta Oxidation (C10:2->C10:3), Mitochondrial | FAD + 4,7-Decadienoyl Coenzyme A -> FADH2 + 2,4,7-Decatrienoyl Coenzyme A | mitochondria | - | Acadm [MGP_CAROLIEiJ_G0025752] | 15337167
Fatty Acid Beta Oxidation (C10:3->C10:2), Mitochondrial | H+ + NADPH + 2,4,7-Decatrienoyl Coenzyme A -> NADP+ + 3,7-Decadienoyl Coenzyme A | mitochondria | - | Decr1 [MGP_CAROLIEiJ_G0025827] | 7818482
Isomerization (C10:2), Mitochondrial | 3,7-Decadienoyl Coenzyme A -> 2,7-Decadienoyl Coenzyme A | mitochondria | - | MGP_CAROLIEiJ_G0021183 | -
Fatty Acid Beta Oxidation (C10:2->C8:1), Mitochondrial | CoA + H2O + NAD+ + 2,7-Decadienoyl Coenzyme A -> acetyl-CoA + H+ + NADH + 5-Octenoyl Coenzyme A | mitochondria | - | Acaa2 [MGP_CAROLIEiJ_G0022402] and Hadh [MGP_CAROLIEiJ_G0025638] and Echs1 [MGP_CAROLIEiJ_G0030631] | 20195903, 20490924
Fatty Acid Beta Oxidation (C8:1->C6:1), Mitochondrial | CoA + FAD + H2O + NAD+ + 5-Octenoyl Coenzyme A -> acetyl-CoA + FADH2 + H+ + NADH + 3-Hexenoyl Coenzyme A | mitochondria | - | Acaa2 [MGP_CAROLIEiJ_G0022402] and Hadh [MGP_CAROLIEiJ_G0025638] and Acadm [MGP_CAROLIEiJ_G0025752] and Echs1 [MGP_CAROLIEiJ_G0030631] | 20195903, 20490924
Isomerization (C6:1), Mitochondrial | 3-Hexenoyl Coenzyme A -> (2E)-hexenoyl-CoA | mitochondria | - | MGP_CAROLIEiJ_G0021183 | -
Hydrolysis of 7, 10, 13-Hexadecatrienoylcoa to 7, 10, 13-Hexadecatrienoic Acid | H2O + 7,10,13-Hexadecatrienoyl Coenzyme A -> CoA + H+ + (Z,Z,Z)-7,10,13-Hexadecatrienoic Acid | mitochondria | 3.1.2.2 | MGP_CAROLIEiJ_G0017929 or MGP_CAROLIEiJ_G0017930 or LOC110306757 [MGP_CAROLIEiJ_G0017931] or LOC110306758 [MGP_CAROLIEiJ_G0017932] or Acot13 [MGP_CAROLIEiJ_G0018353] or Acot8 [MGP_CAROLIEiJ_G0024668] or Acot7 [MGP_CAROLIEiJ_G0026851] | 11755680
Beta Oxidation Fatty Acid | 5 CoA + 4 FAD + 5 H2O + 5 NAD+ + oleoyl-CoA -> 5 acetyl-CoA + 4 FADH2 + 5 H+ + 5 NADH + octanoyl-CoA | mitochondria | 4.2.1.74 | Acadm [MGP_CAROLIEiJ_G0025752] or Acads [MGP_CAROLIEiJ_G0027614] | -
Fatty-Acid- Coenzyme A Ligase | ATP + CoA + elaidate <-> (2E)-octadecenoyl-CoA + AMP + PPi | cytosol | 6.2.1.3 | Acsl1 [MGP_CAROLIEiJ_G0031032] | 15292367
Fatty-Acid- Coenzyme A Ligase | ATP + CoA + Phytanate <-> AMP + phytanoyl-CoA + PPi | cytosol | 6.2.1.3 | Slc27a2 [MGP_CAROLIEiJ_G0024238] | -
Fatty-Acid- Coenzyme A Ligase (Butanoate), Mitochondrial | ATP + CoA + butyrate -> AMP + butyryl-CoA + PPi | mitochondria | 6.2.1.2 | Acsm1 [MGP_CAROLIEiJ_G0030380] | 11470804, 3297476
Beta Oxidation of Long Chain Fatty Acid | CoA + H2O + NAD+ + 4,8-Dimethylnonanoyl Coenzyme A -> acetyl-CoA + 3 H+ + NADH + 2,6-Dimethylheptanoyl Coenzyme A | mitochondria | 1.3.99.3 | Acadm [MGP_CAROLIEiJ_G0025752] | 9819701
Beta Oxidation of Long Chain Fatty Acid (Odd Chain) | 7 CoA + 7 FAD + 7 H2O + heptadecanoyl-CoA + 7 NAD+ -> 7 acetyl-CoA + 7 FADH2 + 7 H+ + 7 NADH + propanoyl-CoA | mitochondria | 1.3.99.3 | Acadm [MGP_CAROLIEiJ_G0025752] | 2565344
Beta Oxidation of Fatty Acid | (6Z,9Z)-octadecadienoyl-CoA + 5 CoA + 3 FAD + 5 H2O + 5 NAD+ -> 5 acetyl-CoA + 3 FADH2 + 5 H+ + 5 NADH + octanoyl-CoA | mitochondria | 4.2.1.74 | Acadm [MGP_CAROLIEiJ_G0025752] or Acads [MGP_CAROLIEiJ_G0027614] | -
Beta Oxidation of Long Chain Fatty Acid | 5 CoA + gamma-linolenoyl-CoA + 5 H2O + 5 NAD+ + 2 O2 -> 5 acetyl-CoA + 5 H+ + 2 H2O2 + 5 NADH + octanoyl-CoA | peroxisome | 4.2.1.74 | ((LOC110301257 [MGP_CAROLIEiJ_G0032794] or LOC110301085 [MGP_CAROLIEiJ_G0032799]) and Acox1 [MGP_CAROLIEiJ_G0017434] and Hsd17b4 [MGP_CAROLIEiJ_G0022266]) or ((LOC110301257 [MGP_CAROLIEiJ_G0032794] or LOC110301085 [MGP_CAROLIEiJ_G0032799]) and Acox1 [MGP_CAROLIEiJ_G0017434] and Ehhadh [MGP_CAROLIEiJ_G0020596]) | -
Acetyl Coenzyme A C-Acyltransferase | 3-oxo-all-cis-6,9,12,15,18-tetracosapentaenoyl-CoA + CoA + 2 H+ <-> acetyl-CoA + (7Z,10Z,13Z,16Z)-docosatetraenoyl-CoA | peroxisome | 2.3.1.16 | LOC110301257 [MGP_CAROLIEiJ_G0032794] or LOC110301085 [MGP_CAROLIEiJ_G0032799] | 11734209
Beta Oxidation of Long Chain Fatty Acid | CoA + H2O + NAD+ + O2 + (7Z,10Z,13Z,16Z)-docosatetraenoyl-CoA -> acetyl-CoA + arachidonyl-CoA + H+ + H2O2 + NADH | peroxisome | 4.2.1.74 | ((LOC110301257 [MGP_CAROLIEiJ_G0032794] or LOC110301085 [MGP_CAROLIEiJ_G0032799]) and Acox1 [MGP_CAROLIEiJ_G0017434] and Hsd17b4 [MGP_CAROLIEiJ_G0022266]) or ((LOC110301257 [MGP_CAROLIEiJ_G0032794] or LOC110301085 [MGP_CAROLIEiJ_G0032799]) and Acox1 [MGP_CAROLIEiJ_G0017434] and Ehhadh [MGP_CAROLIEiJ_G0020596]) | -
Palmitoyl Coenzyme A:L-Carnitine O-Palmitoyltransferase | arachidonyl-CoA + L-carnitine -> CoA + arachidonyl-carnitine | peroxisome | 2.3.1.21 | Cpt1a [MGP_CAROLIEiJ_G0022465] and Cpt2 [MGP_CAROLIEiJ_G0026258] | 1735445, 1988962, 2355017, 6361812, 7892212
Peroxisomal Acyl Coenzyme A Thioesterase | H2O + (7Z,10Z,13Z,16Z)-docosatetraenoyl-CoA -> CoA + H+ + adrenic acid | peroxisome | 4.1.1.65 | MGP_CAROLIEiJ_G0017929 or MGP_CAROLIEiJ_G0017930 or LOC110306757 [MGP_CAROLIEiJ_G0017931] or LOC110306758 [MGP_CAROLIEiJ_G0017932] | 10944470
Fatty Acid Beta Oxidation (C8->C6), Peroxisomal | CoA + H2O + NAD+ + O2 + octanoyl-CoA -> acetyl-CoA + H+ + H2O2 + hexanoyl-CoA + NADH | peroxisome | - | (LOC110301257 [MGP_CAROLIEiJ_G0032794] or LOC110301085 [MGP_CAROLIEiJ_G0032799]) and Acox1 [MGP_CAROLIEiJ_G0017434] and Ehhadh [MGP_CAROLIEiJ_G0020596] and Hsd17b4 [MGP_CAROLIEiJ_G0022266] | 11411544
Fatty Acid Beta Oxidation (C6->C4), Peroxisomal | CoA + H2O + hexanoyl-CoA + NAD+ + O2 -> acetyl-CoA + butyryl-CoA + H+ + H2O2 + NADH | peroxisome | - | (LOC110301257 [MGP_CAROLIEiJ_G0032794] or LOC110301085 [MGP_CAROLIEiJ_G0032799]) and Acox1 [MGP_CAROLIEiJ_G0017434] and Ehhadh [MGP_CAROLIEiJ_G0020596] and Hsd17b4 [MGP_CAROLIEiJ_G0022266] | 11356164
Acylcoa Hydrolase, Peroxisome | H2O + hexanoyl-CoA <-> CoA + H+ + Hexanoate (N-C6:0) | peroxisome | - | - | -
Beta Oxidation of Long Chain Fatty Acid | CoA + eicosanoyl-CoA + FAD + H2O + NAD+ -> acetyl-CoA + FADH2 + H+ + NADH + stearoyl-CoA | mitochondria | 4.2.1.74 | Acadm [MGP_CAROLIEiJ_G0025752] or Acads [MGP_CAROLIEiJ_G0027614] | -
Beta Oxidation of Long Chain Fatty Acid | CoA + FAD + H2O + NAD+ + stearoyl-CoA -> acetyl-CoA + FADH2 + H+ + NADH + palmitoyl-CoA | mitochondria | 1.3.99.3 | Acadm [MGP_CAROLIEiJ_G0025752] or Acads [MGP_CAROLIEiJ_G0027614] | 2565344, 3035565
Beta Oxidation of Long Chain Fatty Acid | 7 CoA + 7 FAD + 7 H2O + 7 NAD+ + palmitoyl-CoA -> 8 acetyl-CoA + 7 FADH2 + 7 H+ + 7 NADH | mitochondria | 1.3.99.3 | Acadm [MGP_CAROLIEiJ_G0025752] or Acads [MGP_CAROLIEiJ_G0027614] | 2565344, 3035565
Beta Oxidation of Long Chain Fatty Acid | 4 CoA + 4 FAD + 4 H2O + 4 NAD+ + palmitoyl-CoA -> 4 acetyl-CoA + 4 FADH2 + 4 H+ + 4 NADH + octanoyl-CoA | mitochondria | 4.2.1.74 | Acadm [MGP_CAROLIEiJ_G0025752] or Acads [MGP_CAROLIEiJ_G0027614] | -
Palmitoyl Coenzyme A:Oxygen 2-Oxidoreductase | palmitoyl-CoA + ubiquinone -> (2E)-hexadecenoyl-CoA + ubiquinol | mitochondria | 1.3.99.3 | Acadl [MGP_CAROLIEiJ_G0014228] or Acadvl [MGP_CAROLIEiJ_G0016614] or Acox1 [MGP_CAROLIEiJ_G0017434] or Acadm [MGP_CAROLIEiJ_G0025752] or Acox3 [MGP_CAROLIEiJ_G0027149] | 17603022, 1774065, 3597357, 6240978, 7876265
Fatty Acid Beta Oxidation (C16->C14), Mitochondrial | CoA + FAD + H2O + NAD+ + palmitoyl-CoA -> acetyl-CoA + FADH2 + H+ + myristoyl-CoA + NADH | mitochondria | - | Acadvl [MGP_CAROLIEiJ_G0016614] and Hadha [MGP_CAROLIEiJ_G0027052] and Hadhb [MGP_CAROLIEiJ_G0027053] | 20195903, 20490924
Beta Oxidation of Long Chain Fatty Acid | 6 CoA + 6 FAD + 6 H2O + myristoyl-CoA + 6 NAD+ -> 7 acetyl-CoA + 6 FADH2 + 6 H+ + 6 NADH | mitochondria | 1.3.99.3 | Acadm [MGP_CAROLIEiJ_G0025752] or Acads [MGP_CAROLIEiJ_G0027614] | 2565344
Trans-Tetradec-2-Enoyl Coenzyme A Reductase | myristoyl-CoA + NADP+ <-> (2E)-tetradecenoyl-CoA + H+ + NADPH | mitochondria | 1.3.1.38 | Pecr [MGP_CAROLIEiJ_G0014241] or Mecr [MGP_CAROLIEiJ_G0026554] | 12654921
Acyl-CoA Oxidase | myristoyl-CoA + ubiquinone -> (2E)-tetradecenoyl-CoA + ubiquinol | mitochondria | 1.3.3.6 | Acox1 [MGP_CAROLIEiJ_G0017434] or Acox3 [MGP_CAROLIEiJ_G0027149] | 17603022, 1774065, 3597357, 6240978, 7876265
Fatty Acid Beta Oxidation (C14->C12), Mitochondrial | CoA + FAD + H2O + myristoyl-CoA + NAD+ -> acetyl-CoA + FADH2 + H+ + lauroyl-CoA + NADH | mitochondria | - | Acadvl [MGP_CAROLIEiJ_G0016614] and Hadha [MGP_CAROLIEiJ_G0027052] and Hadhb [MGP_CAROLIEiJ_G0027053] | 20195903, 20490924
Trans-Dodec-2-Enoyl Coenzyme A Reductase | lauroyl-CoA + NADP+ <-> (2E)-dodecenoyl-CoA + H+ + NADPH | mitochondria | 1.3.1.38 | Pecr [MGP_CAROLIEiJ_G0014241] or Mecr [MGP_CAROLIEiJ_G0026554] | 12654921
Acyl-CoA Oxidase | lauroyl-CoA + ubiquinone -> (2E)-dodecenoyl-CoA + ubiquinol | mitochondria | 1.3.3.6 | Acox1 [MGP_CAROLIEiJ_G0017434] or Acox3 [MGP_CAROLIEiJ_G0027149] | 17603022, 1774065, 3597357, 6240978, 7876265
Fatty Acid Beta Oxidation (C12->C10), Mitochondrial | CoA + FAD + H2O + lauroyl-CoA + NAD+ -> acetyl-CoA + decanoyl-CoA + FADH2 + H+ + NADH | mitochondria | - | Acaa2 [MGP_CAROLIEiJ_G0022402] and Hadh [MGP_CAROLIEiJ_G0025638] and Acadm [MGP_CAROLIEiJ_G0025752] and Echs1 [MGP_CAROLIEiJ_G0030631] | 20195903, 20490924
Trans-Dec-2-Enoyl Coenzyme A Reductase | decanoyl-CoA + NADP+ <-> (2E)-decenoyl-CoA + H+ + NADPH | mitochondria | 1.3.1.38 | Pecr [MGP_CAROLIEiJ_G0014241] or Mecr [MGP_CAROLIEiJ_G0026554] | 12654921
Fatty Acid Beta Oxidation (C10:1->C8), Mitochondrial | (2E)-decenoyl-CoA + CoA + H2O + NAD+ -> acetyl-CoA + H+ + NADH + octanoyl-CoA | mitochondria | - | Acaa2 [MGP_CAROLIEiJ_G0022402] and Hadh [MGP_CAROLIEiJ_G0025638] and Echs1 [MGP_CAROLIEiJ_G0030631] | 20195903, 20490924
Acyl-CoA Oxidase | decanoyl-CoA + ubiquinone -> (2E)-decenoyl-CoA + ubiquinol | mitochondria | 1.3.3.6 | Acox1 [MGP_CAROLIEiJ_G0017434] or Acox3 [MGP_CAROLIEiJ_G0027149] | 17603022, 1774065, 3597357, 6240978, 7876265
Fatty Acid Beta Oxidation (C10->Ohc10), Mitochondrial | decanoyl-CoA + FAD + H2O -> (S)-hydroxydecanoyl-CoA + FADH2 | mitochondria | - | Acadm [MGP_CAROLIEiJ_G0025752] and Echs1 [MGP_CAROLIEiJ_G0030631] | 1730577, 1912723, 7318031
Transport of (S)-3-Hydroxydecanoyl Coenzyme A from Mitochondria into the Cytosol | (S)-hydroxydecanoyl-CoA [mitochondria] <-> (S)-hydroxydecanoyl-CoA [cytosol] | several | - | Dbi [MGP_CAROLIEiJ_G0014520] | 20511713, 11859412, 16908521, 8001684
Fatty Acid Beta Oxidation (C10->C8), Mitochondrial | CoA + decanoyl-CoA + FAD + H2O + NAD+ -> acetyl-CoA + FADH2 + H+ + NADH + octanoyl-CoA | mitochondria | - | Acaa2 [MGP_CAROLIEiJ_G0022402] and Hadh [MGP_CAROLIEiJ_G0025638] and Acadm [MGP_CAROLIEiJ_G0025752] and Echs1 [MGP_CAROLIEiJ_G0030631] | 20195903, 20490924
Fatty Acid Beta Oxidation (C12->Ohc12), Mitochondrial | FAD + H2O + lauroyl-CoA -> (S)-3-hydroxydodecanoyl-CoA + FADH2 | mitochondria | - | Acadm [MGP_CAROLIEiJ_G0025752] and Echs1 [MGP_CAROLIEiJ_G0030631] | 1730577
Transport of (S)-3-Hydroxydodecanoyl Coenzyme A from Mitochondria into the Cytosol | (S)-3-hydroxydodecanoyl-CoA [mitochondria] <-> (S)-3-hydroxydodecanoyl-CoA [cytosol] | several | - | Dbi [MGP_CAROLIEiJ_G0014520] | 20511713, 11859412, 16908521, 8001684
Fatty Acid Beta Oxidation (C14->C14Oh), Mitochondrial | FAD + H2O + myristoyl-CoA -> (S)-3-hydroxytetradecanoyl-CoA + FADH2 | mitochondria | - | Acadvl [MGP_CAROLIEiJ_G0016614] and Hadha [MGP_CAROLIEiJ_G0027052] | 11427448
Transport of (S)-3-Hydroxytetradecanoyl Coenzyme A from Mitochondria into the Cytosol | (S)-3-hydroxytetradecanoyl-CoA [mitochondria] <-> (S)-3-hydroxytetradecanoyl-CoA [cytosol] | several | - | Dbi [MGP_CAROLIEiJ_G0014520] | 20511713, 11859412, 16908521, 8001684
Fatty Acid Beta Oxidation (C16->C16Oh), Mitochondrial | FAD + H2O + palmitoyl-CoA -> FADH2 + 3-Hydroxyhexadecanoyl Coenzyme A | mitochondria | - | Acadvl [MGP_CAROLIEiJ_G0016614] and Hadha [MGP_CAROLIEiJ_G0027052] | 9510849
Transport of 3-Hydroxyhexadecanoylcoa from Mitochondria into the Cytosol | 3-Hydroxyhexadecanoyl Coenzyme A [mitochondria] <-> 3-Hydroxyhexadecanoyl Coenzyme A [cytosol] | several | - | Dbi [MGP_CAROLIEiJ_G0014520] | 20511713, 11859412, 16908521, 8001684
Fatty Acid Beta Oxidation (C18->C18Oh), Mitochondrial | FAD + H2O + stearoyl-CoA -> FADH2 + (S)-3-Hydroxyoctadecanoyl Coenzyme A | mitochondria | - | Acadvl [MGP_CAROLIEiJ_G0016614] and Hadha [MGP_CAROLIEiJ_G0027052] | 11751554
Transport of (S)-3-Hydroxyoctadecanoyl Coenzyme A from Mitochondria into the Cytosol | (S)-3-Hydroxyoctadecanoyl Coenzyme A [mitochondria] <-> (S)-3-Hydroxyoctadecanoyl Coenzyme A [cytosol] | several | - | Dbi [MGP_CAROLIEiJ_G0014520] | 20511713, 11859412, 16908521, 8001684
Beta Oxidation of Fatty Acid | CoA + dihomo-gamma-linolenoyl-CoA + FAD + H2O + NAD+ -> acetyl-CoA + FADH2 + gamma-linolenoyl-CoA + H+ + NADH | mitochondria | 4.2.1.74 | Acadm [MGP_CAROLIEiJ_G0025752] or Acads [MGP_CAROLIEiJ_G0027614] | -
Beta Oxidation of Fatty Acid | 5 CoA + gamma-linolenoyl-CoA + 5 H2O + 5 NAD+ + 2 O2 -> 5 acetyl-CoA + 5 H+ + 2 H2O2 + 5 NADH + octanoyl-CoA | mitochondria | 4.2.1.74 | Acadm [MGP_CAROLIEiJ_G0025752] or Acads [MGP_CAROLIEiJ_G0027614] | -
Fatty Acid Beta Oxidation (C18:3->C16:3), Mitochondrial | CoA + FAD + gamma-linolenoyl-CoA + H2O + NAD+ -> acetyl-CoA + FADH2 + H+ + NADH + 4,7,10-Hexadecatrienoyl Coenzyme A | mitochondria | - | Acadvl [MGP_CAROLIEiJ_G0016614] and Hadha [MGP_CAROLIEiJ_G0027052] and Hadhb [MGP_CAROLIEiJ_G0027053] | 20195903, 20490924
Fatty Acid Beta Oxidation (C16:3->C16:4), Mitochondrial | FAD + 4,7,10-Hexadecatrienoyl Coenzyme A -> FADH2 + 2,4,7,10-Hexadecatetraenoyl Coenzyme A | mitochondria | - | Acadvl [MGP_CAROLIEiJ_G0016614] | -
Fatty Acid Beta Oxidation (C16:4->C16:3), Mitochondrial | H+ + NADPH + 2,4,7,10-Hexadecatetraenoyl Coenzyme A -> NADP+ + 3,7,10-Hexadecatrienoyl Coenzyme A | mitochondria | - | Decr1 [MGP_CAROLIEiJ_G0025827] | 7818482
Isomerization (C16:3), Mitochondrial | 3,7,10-Hexadecatrienoyl Coenzyme A -> 2,7,10-Hexadecatrienoyl Coenzyme A | mitochondria | - | MGP_CAROLIEiJ_G0021183 | -
Fatty Acid Beta Oxidation (C16:3->C14:2), Mitochondrial | CoA + H2O + NAD+ + 2,7,10-Hexadecatrienoyl Coenzyme A -> acetyl-CoA + H+ + NADH + 5,8-Tetradecadienoyl Coenzyme A | mitochondria | - | Hadha [MGP_CAROLIEiJ_G0027052] and Hadhb [MGP_CAROLIEiJ_G0027053] | 20195903, 20490924
Fatty Acid Beta Oxidation (C14:2->C12:2), Mitochondrial | CoA + FAD + H2O + NAD+ + 5,8-Tetradecadienoyl Coenzyme A -> acetyl-CoA + FADH2 + H+ + NADH + 3,6-Dodecadienoyl Coenzyme A | mitochondria | - | Acadvl [MGP_CAROLIEiJ_G0016614] and Hadha [MGP_CAROLIEiJ_G0027052] and Hadhb [MGP_CAROLIEiJ_G0027053] | 20195903, 20490924
Isomerization (C12:2), Mitochondrial | 3,6-Dodecadienoyl Coenzyme A -> 2,6-Dodecadienoyl Coenzyme A | mitochondria | - | MGP_CAROLIEiJ_G0021183 | -
Fatty Acid Beta Oxidation (C12:2->C10:1), Mitochondrial | CoA + H2O + NAD+ + 2,6-Dodecadienoyl Coenzyme A -> 4-cis-decenoyl-CoA + acetyl-CoA + H+ + NADH | mitochondria | - | Acaa2 [MGP_CAROLIEiJ_G0022402] and Hadh [MGP_CAROLIEiJ_G0025638] and Echs1 [MGP_CAROLIEiJ_G0030631] | 20195903, 20490924
Acyl Coenzyme A Oxidase | 4-cis-decenoyl-CoA + O2 -> 2-trans-4-cis-decadienoyl-CoA + H2O2 | mitochondria | 1.3.3.6 | Acox1 [MGP_CAROLIEiJ_G0017434] | 11356164, 7775433
Reduction (C10:2->C10:1), Mitochondrial | 2-trans-4-cis-decadienoyl-CoA + H+ + NADPH -> NADP+ + trans-3-decenoyl-CoA | mitochondria | - | Decr1 [MGP_CAROLIEiJ_G0025827] | 7818482
Beta Oxidation Fatty Acid | (8Z,11Z,14Z,17Z)-eicosatetraenoyl-CoA + CoA + FAD + H2O + NAD+ -> (6Z,9Z,12Z,15Z)-octadecatetraenoyl-CoA + acetyl-CoA + FADH2 + H+ + NADH | mitochondria | 4.2.1.74 | Acadm [MGP_CAROLIEiJ_G0025752] or Acads [MGP_CAROLIEiJ_G0027614] | -
Beta Oxidation of Fatty Acid | (6Z,9Z,12Z,15Z)-octadecatetraenoyl-CoA + 5 CoA + FAD + 5 H2O + 5 NAD+ -> 5 acetyl-CoA + FADH2 + 5 H+ + 5 NADH + octanoyl-CoA | mitochondria | 4.2.1.74 | Acadm [MGP_CAROLIEiJ_G0025752] or Acads [MGP_CAROLIEiJ_G0027614] | -
Fatty Acid Beta Oxidation (C18:4->C16:4), Mitochondrial | (6Z,9Z,12Z,15Z)-octadecatetraenoyl-CoA + CoA + FAD + H2O + NAD+ -> acetyl-CoA + FADH2 + H+ + NADH + 4,7,10,13-Hexadecatetraenoyl Coenzyme A | mitochondria | - | Acadvl [MGP_CAROLIEiJ_G0016614] and Hadha [MGP_CAROLIEiJ_G0027052] and Hadhb [MGP_CAROLIEiJ_G0027053] | 20195903, 20490924
Fatty Acid Beta Oxidation (C16:4->C16:5), Mitochondrial | FAD + 4,7,10,13-Hexadecatetraenoyl Coenzyme A -> FADH2 + 2,4,7,10,13-Hexadecapentaenoyl Coenzyme A | mitochondria | - | Acadvl [MGP_CAROLIEiJ_G0016614] | -
Fatty Acid Beta Oxidation (C16:5->C16:4), Mitochondrial | H+ + NADPH + 2,4,7,10,13-Hexadecapentaenoyl Coenzyme A -> NADP+ + 3,7,10,13-Hexadecatetraenoyl Coenzyme A | mitochondria | - | Decr1 [MGP_CAROLIEiJ_G0025827] | 7818482
Isomerization (C16:4), Mitochondrial | 3,7,10,13-Hexadecatetraenoyl Coenzyme A -> 2,7,10,13-Hexadecatetraenoyl Coenzyme A | mitochondria | - | MGP_CAROLIEiJ_G0021183 | -
Fatty Acid Beta Oxidation (C16:4->C14:3), Mitochondrial | CoA + H2O + NAD+ + 2,7,10,13-Hexadecatetraenoyl Coenzyme A -> acetyl-CoA + H+ + NADH + 5,8,11-Tetradecatrienoyl Coenzyme A | mitochondria | - | Hadha [MGP_CAROLIEiJ_G0027052] and Hadhb [MGP_CAROLIEiJ_G0027053] | 20195903, 20490924
Beta Oxidation of Long Chain Fatty Acid | (7Z,10Z,13Z,16Z)-docosatetraenoyl-CoA + CoA + FAD + H2O + NAD+ -> acetyl-CoA + arachidonyl-CoA + FADH2 + H+ + NADH | mitochondria | 4.2.1.74 | Acadm [MGP_CAROLIEiJ_G0025752] or Acads [MGP_CAROLIEiJ_G0027614] | -
Beta Oxidation of Long Chain Fatty Acid | arachidonyl-CoA + 9 CoA + 5 FAD + 9 H2O + 9 NAD+ -> 10 acetyl-CoA + 5 FADH2 + 9 H+ + 9 NADH | mitochondria | 1.3.99.3 | Acadm [MGP_CAROLIEiJ_G0025752] or Acads [MGP_CAROLIEiJ_G0027614] | 2565344, 3035565
Acyl Coenzyme A Oxidase | arachidonyl-CoA + O2 -> 2-trans-cis,cis,cis,cis-4,8,11,14-eicosapentaenoyl-CoA + H2O2 | mitochondria | 1.3.3.6 | Acox1 [MGP_CAROLIEiJ_G0017434] | 10407780, 7775433
Beta Oxidation of Long Chain Fatty Acid | (4Z,7Z,10Z,13Z,16Z)-docosapentaenoyl-CoA + CoA + H2O + NAD+ + O2 -> (5Z,8Z,11Z,14Z,17Z)-eicosapentaenoyl-CoA + acetyl-CoA + H+ + H2O2 + NADH | mitochondria | 4.2.1.74 | Acadm [MGP_CAROLIEiJ_G0025752] or Acads [MGP_CAROLIEiJ_G0027614] | -
Beta Oxidation of Fatty Acid | (5Z,8Z,11Z,14Z,17Z)-eicosapentaenoyl-CoA + CoA + H2O + NAD+ -> (6Z,9Z,12Z,15Z)-octadecatetraenoyl-CoA + acetyl-CoA + H+ + NADH | mitochondria | 4.2.1.74 | Acadm [MGP_CAROLIEiJ_G0025752] or Acads [MGP_CAROLIEiJ_G0027614] | -
Beta Oxidation of Long Chain Fatty Acid | (4Z,7Z,10Z,13Z,16Z,19Z)-docosahexaenoyl-CoA + CoA + H2O + NAD+ -> (5Z,8Z,11Z,14Z,17Z)-eicosapentaenoyl-CoA + acetyl-CoA + H+ + NADH | mitochondria | 4.2.1.74 | Acadm [MGP_CAROLIEiJ_G0025752] or Acads [MGP_CAROLIEiJ_G0027614] | 2565344, 3035565
Beta Oxidation of Long Chain Fatty Acid | (15Z)-tetracosenoyl-CoA + 3 CoA + 3 H2O + 3 NAD+ + 3 O2 -> 3 acetyl-CoA + 3 H+ + 3 H2O2 + 3 NADH + oleoyl-CoA | peroxisome | 4.2.1.74 | ((LOC110301257 [MGP_CAROLIEiJ_G0032794] or LOC110301085 [MGP_CAROLIEiJ_G0032799]) and Acox1 [MGP_CAROLIEiJ_G0017434] and Hsd17b4 [MGP_CAROLIEiJ_G0022266]) or ((LOC110301257 [MGP_CAROLIEiJ_G0032794] or LOC110301085 [MGP_CAROLIEiJ_G0032799]) and Acox1 [MGP_CAROLIEiJ_G0017434] and Ehhadh [MGP_CAROLIEiJ_G0020596]) | -
Beta Oxidation of Long Chain Fatty Acid | (9Z,12Z,15Z,18Z)-tetracosatetraenoyl-CoA + CoA + H2O + NAD+ + O2 -> acetyl-CoA + H+ + H2O2 + NADH + (7Z,10Z,13Z,16Z)-docosatetraenoyl-CoA | peroxisome | 4.2.1.74 | ((LOC110301257 [MGP_CAROLIEiJ_G0032794] or LOC110301085 [MGP_CAROLIEiJ_G0032799]) and Acox1 [MGP_CAROLIEiJ_G0017434] and Hsd17b4 [MGP_CAROLIEiJ_G0022266]) or ((LOC110301257 [MGP_CAROLIEiJ_G0032794] or LOC110301085 [MGP_CAROLIEiJ_G0032799]) and Acox1 [MGP_CAROLIEiJ_G0017434] and Ehhadh [MGP_CAROLIEiJ_G0020596]) | -
Beta Oxidation of Long Chain Fatty Acid | (9Z,12Z,15Z,18Z,21Z)-tetracosapentaenoyl-CoA + CoA + H2O + NAD+ + O2 -> acetyl-CoA + H+ + H2O2 + NADH + (7Z,10Z,13Z,16Z,19Z)-docosapentaenoyl-CoA | peroxisome | 4.2.1.74 | ((LOC110301257 [MGP_CAROLIEiJ_G0032794] or LOC110301085 [MGP_CAROLIEiJ_G0032799]) and Acox1 [MGP_CAROLIEiJ_G0017434] and Hsd17b4 [MGP_CAROLIEiJ_G0022266]) or ((LOC110301257 [MGP_CAROLIEiJ_G0032794] or LOC110301085 [MGP_CAROLIEiJ_G0032799]) and Acox1 [MGP_CAROLIEiJ_G0017434] and Ehhadh [MGP_CAROLIEiJ_G0020596]) | -
Beta Oxidation of Long Chain Fatty Acid | (6Z,9Z,12Z,15Z,18Z)-tetracosapentaenoyl-CoA + CoA + H2O + NAD+ + O2 -> (4Z,7Z,10Z,13Z,16Z)-docosapentaenoyl-CoA + acetyl-CoA + H+ + H2O2 + NADH | peroxisome | 4.2.1.74 | ((LOC110301257 [MGP_CAROLIEiJ_G0032794] or LOC110301085 [MGP_CAROLIEiJ_G0032799]) and Acox1 [MGP_CAROLIEiJ_G0017434] and Hsd17b4 [MGP_CAROLIEiJ_G0022266]) or ((LOC110301257 [MGP_CAROLIEiJ_G0032794] or LOC110301085 [MGP_CAROLIEiJ_G0032799]) and Acox1 [MGP_CAROLIEiJ_G0017434] and Ehhadh [MGP_CAROLIEiJ_G0020596]) | -
Beta Oxidation of Long Chain Fatty Acid | (4Z,7Z,10Z,13Z,16Z)-docosapentaenoyl-CoA + CoA + H2O + NAD+ + O2 -> acetyl-CoA + H+ + H2O2 + NADH + (5Z,8Z,11Z,14Z,17Z)-eicosapentaenoyl-CoA | peroxisome | 4.2.1.74 | ((LOC110301257 [MGP_CAROLIEiJ_G0032794] or LOC110301085 [MGP_CAROLIEiJ_G0032799]) and Acox1 [MGP_CAROLIEiJ_G0017434] and Hsd17b4 [MGP_CAROLIEiJ_G0022266]) or ((LOC110301257 [MGP_CAROLIEiJ_G0032794] or LOC110301085 [MGP_CAROLIEiJ_G0032799]) and Acox1 [MGP_CAROLIEiJ_G0017434] and Ehhadh [MGP_CAROLIEiJ_G0020596]) | -
Beta Oxidation of Long Chain Fatty Acid | CoA + H2O + NAD+ + (5Z,8Z,11Z,14Z,17Z)-eicosapentaenoyl-CoA -> acetyl-CoA + H+ + NADH + (6Z,9Z,12Z,15Z)-octadecatetraenoyl-CoA | peroxisome | 4.2.1.74 | ((LOC110301257 [MGP_CAROLIEiJ_G0032794] or LOC110301085 [MGP_CAROLIEiJ_G0032799]) and Acox1 [MGP_CAROLIEiJ_G0017434] and Ehhadh [MGP_CAROLIEiJ_G0020596]) or ((LOC110301257 [MGP_CAROLIEiJ_G0032794] or LOC110301085 [MGP_CAROLIEiJ_G0032799]) and Acox1 [MGP_CAROLIEiJ_G0017434] and Hsd17b4 [MGP_CAROLIEiJ_G0022266]) | -
Beta Oxidation of Long Chain Fatty Acid | 5 CoA + 5 H2O + 5 NAD+ + O2 + (6Z,9Z,12Z,15Z)-octadecatetraenoyl-CoA -> 5 acetyl-CoA + 5 H+ + H2O2 + 5 NADH + octanoyl-CoA | peroxisome | 4.2.1.74 | ((LOC110301257 [MGP_CAROLIEiJ_G0032794] or LOC110301085 [MGP_CAROLIEiJ_G0032799]) and Acox1 [MGP_CAROLIEiJ_G0017434] and Hsd17b4 [MGP_CAROLIEiJ_G0022266]) or ((LOC110301257 [MGP_CAROLIEiJ_G0032794] or LOC110301085 [MGP_CAROLIEiJ_G0032799]) and Acox1 [MGP_CAROLIEiJ_G0017434] and Ehhadh [MGP_CAROLIEiJ_G0020596]) | -
Fatty Acid Beta Oxidation (C18:4->C16:4), Peroxisomal | CoA + H2O + NAD+ + O2 + (6Z,9Z,12Z,15Z)-octadecatetraenoyl-CoA -> acetyl-CoA + H+ + H2O2 + NADH + 4,7,10,13-Hexadecatetraenoyl Coenzyme A | peroxisome | - | (LOC110301257 [MGP_CAROLIEiJ_G0032794] or LOC110301085 [MGP_CAROLIEiJ_G0032799]) and Acox1 [MGP_CAROLIEiJ_G0017434] and Ehhadh [MGP_CAROLIEiJ_G0020596] and Hsd17b4 [MGP_CAROLIEiJ_G0022266] | 20558530
Fatty Acid Beta Oxidation (C16:4->C16:5), Peroxisomal | O2 + 4,7,10,13-Hexadecatetraenoyl Coenzyme A -> H2O2 + 2,4,7,10,13-Hexadecapentaenoyl Coenzyme A | peroxisome | - | Acox1 [MGP_CAROLIEiJ_G0017434] | 18536048, 17458872
Fatty Acid Beta Oxidation (C16:5->C16:4), Peroxisomal | H+ + NADPH + 2,4,7,10,13-Hexadecapentaenoyl Coenzyme A -> NADP+ + 3,7,10,13-Hexadecatetraenoyl Coenzyme A | peroxisome | - | Decr2 [MGP_CAROLIEiJ_G0021270] | 11514237
Isomerization (C16:4), Peroxisomal | 3,7,10,13-Hexadecatetraenoyl Coenzyme A -> 2,7,10,13-Hexadecatetraenoyl Coenzyme A | peroxisome | - | LOC110307920 [MGP_CAROLIEiJ_G0018426] or LOC110308239 [MGP_CAROLIEiJ_G0018427] or Ehhadh [MGP_CAROLIEiJ_G0020596] | 2303409, 10419495
Fatty Acid Beta Oxidation (C16:4->C14:3), Peroxisomal | CoA + H2O + NAD+ + 2,7,10,13-Hexadecatetraenoyl Coenzyme A -> acetyl-CoA + H+ + NADH + 5,8,11-Tetradecatrienoyl Coenzyme A | peroxisome | - | (LOC110301257 [MGP_CAROLIEiJ_G0032794] or LOC110301085 [MGP_CAROLIEiJ_G0032799]) and Ehhadh [MGP_CAROLIEiJ_G0020596] and Hsd17b4 [MGP_CAROLIEiJ_G0022266] | 7876265, 20558530
Fatty Acid Beta Oxidation (C14:3->C12:3), Peroxisomal | CoA + H2O + NAD+ + O2 + 5,8,11-Tetradecatrienoyl Coenzyme A -> acetyl-CoA + H+ + H2O2 + NADH + 3,6,9-Dodecatrienoyl Coenzyme A | peroxisome | - | (LOC110301257 [MGP_CAROLIEiJ_G0032794] or LOC110301085 [MGP_CAROLIEiJ_G0032799]) and Acox1 [MGP_CAROLIEiJ_G0017434] and Ehhadh [MGP_CAROLIEiJ_G0020596] and Hsd17b4 [MGP_CAROLIEiJ_G0022266] | 20558530
Isomerization (C12:3), Peroxisomal | 3,6,9-Dodecatrienoyl Coenzyme A -> 2,6,9-Dodecatrienoyl Coenzyme A | peroxisome | - | LOC110307920 [MGP_CAROLIEiJ_G0018426] or LOC110308239 [MGP_CAROLIEiJ_G0018427] or Ehhadh [MGP_CAROLIEiJ_G0020596] | 2303409, 10419495
Fatty Acid Beta Oxidation (C12:3->C10:2), Peroxisomal | CoA + H2O + NAD+ + 2,6,9-Dodecatrienoyl Coenzyme A -> acetyl-CoA + H+ + NADH + 4,7-Decadienoyl Coenzyme A | peroxisome | - | (LOC110301257 [MGP_CAROLIEiJ_G0032794] or LOC110301085 [MGP_CAROLIEiJ_G0032799]) and Ehhadh [MGP_CAROLIEiJ_G0020596] and Hsd17b4 [MGP_CAROLIEiJ_G0022266] | 20558530, 20064629
Fatty Acid Beta Oxidation (C10:2->C10:3), Peroxisomal | O2 + 4,7-Decadienoyl Coenzyme A -> H2O2 + 2,4,7-Decatrienoyl Coenzyme A | peroxisome | - | Acox1 [MGP_CAROLIEiJ_G0017434] | 18536048, 17458872
Fatty Acid Beta Oxidation (C10:3->C10:2), Peroxisomal | H+ + NADPH + 2,4,7-Decatrienoyl Coenzyme A -> NADP+ + 3,7-Decadienoyl Coenzyme A | peroxisome | - | Decr2 [MGP_CAROLIEiJ_G0021270] | 11514237
Isomerization (C10:2), Peroxisomal | 3,7-Decadienoyl Coenzyme A -> 2,7-Decadienoyl Coenzyme A | peroxisome | - | LOC110307920 [MGP_CAROLIEiJ_G0018426] or LOC110308239 [MGP_CAROLIEiJ_G0018427] or Ehhadh [MGP_CAROLIEiJ_G0020596] | 2303409, 10419495
Fatty Acid Beta Oxidation (C10:2->C8:1), Peroxisomal | CoA + H2O + NAD+ + 2,7-Decadienoyl Coenzyme A -> acetyl-CoA + H+ + NADH + 5-Octenoyl Coenzyme A | peroxisome | - | (LOC110301257 [MGP_CAROLIEiJ_G0032794] or LOC110301085 [MGP_CAROLIEiJ_G0032799]) and Ehhadh [MGP_CAROLIEiJ_G0020596] and Hsd17b4 [MGP_CAROLIEiJ_G0022266] | 20558530
Fatty Acid Beta Oxidation (C8:1->C6:1), Peroxisomal | CoA + H2O + NAD+ + O2 + 5-Octenoyl Coenzyme A -> acetyl-CoA + H+ + H2O2 + NADH + 3-Hexenoyl Coenzyme A | peroxisome | - | (LOC110301257 [MGP_CAROLIEiJ_G0032794] or LOC110301085 [MGP_CAROLIEiJ_G0032799]) and Acox1 [MGP_CAROLIEiJ_G0017434] and Ehhadh [MGP_CAROLIEiJ_G0020596] and Hsd17b4 [MGP_CAROLIEiJ_G0022266] | 20558530
Isomerization (C6:1), Peroxisomal | 3-Hexenoyl Coenzyme A -> (2E)-hexenoyl-CoA | peroxisome | - | LOC110307920 [MGP_CAROLIEiJ_G0018426] or LOC110308239 [MGP_CAROLIEiJ_G0018427] or Ehhadh [MGP_CAROLIEiJ_G0020596] | 2303409, 10419495
Fatty Acid Beta Oxidation (C6:1->C4:0), Peroxisomal | (2E)-hexenoyl-CoA + CoA + H2O + NAD+ -> acetyl-CoA + butyryl-CoA + H+ + NADH | peroxisome | - | (LOC110301257 [MGP_CAROLIEiJ_G0032794] or LOC110301085 [MGP_CAROLIEiJ_G0032799]) and Ehhadh [MGP_CAROLIEiJ_G0020596] and Hsd17b4 [MGP_CAROLIEiJ_G0022266] | 20064629
Fatty Acid Beta Oxidation (C22:5->C22:6), Peroxisomal | (4Z,7Z,10Z,13Z,16Z)-docosapentaenoyl-CoA + O2 -> H2O2 + 2,4,7,10,13,16-Docosahexenoyl Coenzyme A | peroxisome | - | Acox1 [MGP_CAROLIEiJ_G0017434] | 18536048, 17458872
Fatty Acid Beta Oxidation (C22:6->C22:5), Peroxisomal | H+ + NADPH + 2,4,7,10,13,16-Docosahexenoyl Coenzyme A -> NADP+ + 3,7,10,13,16-Docosapentenoyl Coenzyme A | peroxisome | - | Decr2 [MGP_CAROLIEiJ_G0021270] | 11514237
Isomerization (C22:5), Peroxisomal | 3,7,10,13,16-Docosapentenoyl Coenzyme A -> 2,7,10,13,16-Docosapentenoyl Coenzyme A | peroxisome | - | LOC110307920 [MGP_CAROLIEiJ_G0018426] or LOC110308239 [MGP_CAROLIEiJ_G0018427] or Ehhadh [MGP_CAROLIEiJ_G0020596] | 2303409, 10419495
Fatty Acid Beta Oxidation (C22:5->C20:4), Peroxisomal | CoA + H2O + NAD+ + 2,7,10,13,16-Docosapentenoyl Coenzyme A -> acetyl-CoA + H+ + NADH + 5,8,11,14-Eicosatetraenoyl Coenzyme A | peroxisome | - | (LOC110301257 [MGP_CAROLIEiJ_G0032794] or LOC110301085 [MGP_CAROLIEiJ_G0032799]) and Ehhadh [MGP_CAROLIEiJ_G0020596] and Hsd17b4 [MGP_CAROLIEiJ_G0022266] | 20064629
Fatty Acid Beta Oxidation (C20:4->C20:5), Peroxisomal | O2 + 5,8,11,14-Eicosatetraenoyl Coenzyme A -> H2O2 + 2,5,8,11,14-Eicosapentaenoyl Coenzyme A | peroxisome | - | Acox1 [MGP_CAROLIEiJ_G0017434] | 18536048, 17458872
Fatty Acid Beta Oxidation (C20:5->C18:4), Peroxisomal | CoA + H2O + NAD+ + 2,5,8,11,14-Eicosapentaenoyl Coenzyme A -> acetyl-CoA + H+ + NADH + 3,6,9,12-Octadecatetraenoyl Coenzyme A | peroxisome | - | (LOC110301257 [MGP_CAROLIEiJ_G0032794] or LOC110301085 [MGP_CAROLIEiJ_G0032799]) and Ehhadh [MGP_CAROLIEiJ_G0020596] and Hsd17b4 [MGP_CAROLIEiJ_G0022266] | 20064629
Isomerization (C18:4), Peroxisomal | 3,6,9,12-Octadecatetraenoyl Coenzyme A -> 2,6,9,12-Octadecatetraenoyl Coenzyme A | peroxisome | - | LOC110307920 [MGP_CAROLIEiJ_G0018426] or LOC110308239 [MGP_CAROLIEiJ_G0018427] or Ehhadh [MGP_CAROLIEiJ_G0020596] | 2303409, 10419495
Fatty Acid Beta Oxidation (C18:4->C16:3), Peroxisomal | CoA + H2O + NAD+ + 2,6,9,12-Octadecatetraenoyl Coenzyme A -> acetyl-CoA + H+ + NADH + 4,7,10-Hexadecatrienoyl Coenzyme A | peroxisome | - | (LOC110301257 [MGP_CAROLIEiJ_G0032794] or LOC110301085 [MGP_CAROLIEiJ_G0032799]) and Ehhadh [MGP_CAROLIEiJ_G0020596] and Hsd17b4 [MGP_CAROLIEiJ_G0022266] | 20064629
Fatty Acid Beta Oxidation (C16:3->C16:4), Peroxisomal | O2 + 4,7,10-Hexadecatrienoyl Coenzyme A -> H2O2 + 2,4,7,10-Hexadecatetraenoyl Coenzyme A | peroxisome | - | Acox1 [MGP_CAROLIEiJ_G0017434] | 18536048, 17458872
Fatty Acid Beta Oxidation (C16:4->C16:3), Peroxisomal | H+ + NADPH + 2,4,7,10-Hexadecatetraenoyl Coenzyme A -> NADP+ + 3,7,10-Hexadecatrienoyl Coenzyme A | peroxisome | - | Decr2 [MGP_CAROLIEiJ_G0021270] | 11514237
Isomerization (C16:3), Peroxisomal | 3,7,10-Hexadecatrienoyl Coenzyme A -> 2,7,10-Hexadecatrienoyl Coenzyme A | peroxisome | - | LOC110307920 [MGP_CAROLIEiJ_G0018426] or LOC110308239 [MGP_CAROLIEiJ_G0018427] or Ehhadh [MGP_CAROLIEiJ_G0020596] | 2303409, 10419495
Fatty Acid Beta Oxidation (C16:3->C14:2), Peroxisomal | CoA + H2O + NAD+ + 2,7,10-Hexadecatrienoyl Coenzyme A -> acetyl-CoA + H+ + NADH + 5,8-Tetradecadienoyl Coenzyme A | peroxisome | - | (LOC110301257 [MGP_CAROLIEiJ_G0032794] or LOC110301085 [MGP_CAROLIEiJ_G0032799]) and Ehhadh [MGP_CAROLIEiJ_G0020596] and Hsd17b4 [MGP_CAROLIEiJ_G0022266] | 20558530
Fatty Acid Beta Oxidation (C14:2->C12:2), Peroxisomal | CoA + H2O + NAD+ + O2 + 5,8-Tetradecadienoyl Coenzyme A -> acetyl-CoA + H+ + H2O2 + NADH + 3,6-Dodecadienoyl Coenzyme A | peroxisome | - | (LOC110301257 [MGP_CAROLIEiJ_G0032794] or LOC110301085 [MGP_CAROLIEiJ_G0032799]) and Acox1 [MGP_CAROLIEiJ_G0017434] and Ehhadh [MGP_CAROLIEiJ_G0020596] and Hsd17b4 [MGP_CAROLIEiJ_G0022266] | 20558530
Isomerization (C12:2), Peroxisomal | 3,6-Dodecadienoyl Coenzyme A -> 2,6-Dodecadienoyl Coenzyme A | peroxisome | - | LOC110307920 [MGP_CAROLIEiJ_G0018426] or LOC110308239 [MGP_CAROLIEiJ_G0018427] or Ehhadh [MGP_CAROLIEiJ_G0020596] | 2303409, 10419495
Fatty Acid Beta Oxidation (C12:2->C10:1), Peroxisomal | CoA + H2O + NAD+ + 2,6-Dodecadienoyl Coenzyme A -> 4-cis-decenoyl-CoA + acetyl-CoA + H+ + NADH | peroxisome | - | (LOC110301257 [MGP_CAROLIEiJ_G0032794] or LOC110301085 [MGP_CAROLIEiJ_G0032799]) and Ehhadh [MGP_CAROLIEiJ_G0020596] and Hsd17b4 [MGP_CAROLIEiJ_G0022266] | 20558530
RE1519X | 4-cis-decenoyl-CoA + FAD -> 2-trans-4-cis-decadienoyl-CoA + FADH2 | peroxisome | 1.3.99.13 | Acox1 [MGP_CAROLIEiJ_G0017434] or Acox3 [MGP_CAROLIEiJ_G0027149] | 10407780, 11356167, 8973539
Fatty Acid Beta Oxidation (C10:2->C10:1), Peroxisomal | 2-trans-4-cis-decadienoyl-CoA + H+ + NADPH -> NADP+ + trans-3-decenoyl-CoA | peroxisome | - | Decr2 [MGP_CAROLIEiJ_G0021270] | 11514237
Fatty Acid Beta Oxidation (C10:1->C10:2), Peroxisomal | 4-cis-decenoyl-CoA + O2 -> 2-trans-4-cis-decadienoyl-CoA + H2O2 | peroxisome | - | Acox1 [MGP_CAROLIEiJ_G0017434] | 18536048, 17458872
Beta Oxidation of Long Chain Fatty Acid | (6Z,9Z,12Z,15Z,18Z,21Z)-tetracosahexaenoyl-CoA + CoA + H2O + NAD+ + O2 -> (4Z,7Z,10Z,13Z,16Z,19Z)-docosahexaenoyl-CoA + acetyl-CoA + H+ + H2O2 + NADH | peroxisome | 4.2.1.74 | ((LOC110301257 [MGP_CAROLIEiJ_G0032794] or LOC110301085 [MGP_CAROLIEiJ_G0032799]) and Acox1 [MGP_CAROLIEiJ_G0017434] and Hsd17b4 [MGP_CAROLIEiJ_G0022266]) or ((LOC110301257 [MGP_CAROLIEiJ_G0032794] or LOC110301085 [MGP_CAROLIEiJ_G0032799]) and Acox1 [MGP_CAROLIEiJ_G0017434] and Ehhadh [MGP_CAROLIEiJ_G0020596]) | -
Beta Oxidation of Long Chain Fatty Acid | (4Z,7Z,10Z,13Z,16Z,19Z)-docosahexaenoyl-CoA + CoA + H2O + NAD+ -> acetyl-CoA + H+ + NADH + (5Z,8Z,11Z,14Z,17Z)-eicosapentaenoyl-CoA | peroxisome | 4.2.1.74 | ((LOC110301257 [MGP_CAROLIEiJ_G0032794] or LOC110301085 [MGP_CAROLIEiJ_G0032799]) and Acox1 [MGP_CAROLIEiJ_G0017434] and Hsd17b4 [MGP_CAROLIEiJ_G0022266]) or ((LOC110301257 [MGP_CAROLIEiJ_G0032794] or LOC110301085 [MGP_CAROLIEiJ_G0032799]) and Acox1 [MGP_CAROLIEiJ_G0017434] and Ehhadh [MGP_CAROLIEiJ_G0020596]) | -

Subsystem: Fatty acid oxidation